Phytohormone action > ethylene > biosynthesis
Digitaria exilis, MapMan bin assignment (PLAZA 5.0)

Identifier: 11.5.1
Parent bin: Phytohormone action > ethylene
Child terms with annotated genes: Phytohormone action > ethylene > biosynthesis > 1-aminocyclopropane-1-carboxylate (ACC) synthase (7); Phytohormone action > ethylene > biosynthesis > 1-aminocyclopropane-1-carboxylate (ACC) oxidase (16); Phytohormone action > ethylene > biosynthesis > regulatory substrate adaptor of CUL3-BTB E3 ubiquitin ligase (ETO) (7)

Phytohormone action > ethylene > biosynthesis > 1-aminocyclopropane-1-carboxylate (ACC) synthase (7):
- Dexi9B01G0009960
- Dexi3A01G0013830
- Dexi9A01G0010410
- Dexi5A01G0003350
- Dexi7B01G0017010
- Dexi3B01G0014080
- Dexi5B01G0003390

Phytohormone action > ethylene > biosynthesis > 1-aminocyclopropane-1-carboxylate (ACC) oxidase (16):
- Dexi1A01G0027970
- Dexi2A01G0019250
- Dexi2A01G0019260
- Dexi2B01G0018030
- Dexi2B01G0018040
- Dexi3A01G0011360
- Dexi3A01G0011370
- Dexi3B01G0011510
- Dexi3B01G0011520
- Dexi4A01G0015910
- Dexi4B01G0015720
- Dexi5A01G0018060
- Dexi5B01G0018470
- Dexi8A01G0005830
- Dexi8B01G0005000
- DexiUA01G0001340

Phytohormone action > ethylene > biosynthesis > regulatory substrate adaptor of CUL3-BTB E3 ubiquitin ligase (ETO) (7):
- Dexi9B01G0037490
- Dexi9A01G0038540
- Dexi2B01G0004220
- DexiUA01G0014080
- Dexi2A01G0004700
- Dexi8B01G0012250
- Dexi8A01G0013570
